Pentose and glucuronate interconversions in Bacteroides uniformis ERR1203944
Subsystem of AGORA2 Bacteroides uniformis ERR1203944, a genome-scale metabolic model of Bacteroides uniformis ERR1203944, version 2.01. It holds 11 reactions and 11 genes.

1. arabinose-5-phosphate isomerase (A5PISO), EC 5.3.1.13
   D-ribulose 5-phosphate(2-) <-> D-Arabinose 5-phosphate  (cytosol)
   Genes: ERR1203944.contigs.RAST.CDS.2124

2. altronate hydrolase (ALTRH), EC 4.2.1.7
   D-Altronate -> 2-Dehydro-3-deoxy-D-gluconate + H2O  (cytosol)
   Genes: ERR1203944.contigs.RAST.CDS.2635

3. 2-dehydro-3-deoxygluconokinase (DDGLK), EC 2.7.1.178, 2.7.1.45
   2-Dehydro-3-deoxy-D-gluconate + ATP -> 2-Dehydro-3-deoxy-D-gluconate 6-phosphate + ADP + H+  (cytosol)
   Genes: ERR1203944.contigs.RAST.CDS.2632

4. L-arabinose isomerase (ARAI), EC 5.3.1.4
   L-arabinose <-> L-Ribulose  (cytosol)
   Genes: ERR1203944.contigs.RAST.CDS.4097

5. glucuronate isomerase (D-glucuronate) (GUI1), EC 5.3.1.12
   D-glucuronate <-> D-Fructuronate  (cytosol)
   Genes: ERR1203944.contigs.RAST.CDS.2412

6. Mannonate oxidoreductase (MANAO), EC 1.1.1.57
   D-Mannonate + NAD+ <-> D-Fructuronate + H+ + NADH  (cytosol)
   Genes: ERR1203944.contigs.RAST.CDS.2135

7. glucuronate isomerase (D-galacturonate) (GUI2), EC 5.3.1.12
   D-Galacturonate <-> D-Tagaturonate  (cytosol)
   Genes: ERR1203944.contigs.RAST.CDS.2412

8. tagaturonate reductase (TAGURr), EC 1.1.1.58
   D-Altronate + NAD+ <-> H+ + NADH + D-Tagaturonate  (cytosol)
   Genes: ERR1203944.contigs.RAST.CDS.2414

9. D-mannonate hydrolyase (MNNH), EC 4.2.1.8
   D-Mannonate -> 2-Dehydro-3-deoxy-D-gluconate + H2O  (cytosol)
   Genes: ERR1203944.contigs.RAST.CDS.2134 or ERR1203944.contigs.RAST.CDS.3416

10. L-ribulose-phosphate 4-epimerase (RBP4E), EC 5.1.3.4
   L-Ribulose 5-phosphate <-> D-xylulose 5-phosphate(2-)  (cytosol)
   Genes: ERR1203944.contigs.RAST.CDS.4098

11. xylose isomerase (XYLI1), EC 5.3.1.5
   aldehydo-D-xylose <-> D-xylulose  (cytosol)
   Genes: ERR1203944.contigs.RAST.CDS.2333